Porphyrin metabolism - Coregonus clupeaformis (lake whitefish)
KEGG pathway cclu00860
Organism: Coregonus clupeaformis (lake whitefish) (Eukaryotes > Animals > Fishes > other Teleostei)
Derived from the reference map by orthology, which does not show that the pathway is active here.
Class: Metabolism > Metabolism of cofactors and vitamins

Porphyrins are a group of chemical compounds with the backbone ring structure consisting of four linked pyrrole units. Metal complexes of porphyrins, as well as those of corrinoids with the one-carbon shorter ring structure, play important biological roles. They include iron-containing heme, magnesium-containing chlorophyll, nickel-containing coenzyme F430 and cobalt-containing cobamide (such as vitamin B12 coenzyme) as shown in this map.

## Heme biosynthesis, animals and fungi, glycine => heme (module M00868, complete in this genome)
1. Glycine => 5-Aminolevulinate. Succinyl-CoA + Glycine <=> 5-Aminolevulinate + CoA + CO2 (R00830, EC 2.3.1.37). Catalysed by 5-aminolevulinate synthase: alas2 (121538276), 121545416, 121556597, 121577879.
2. 5-Aminolevulinate => Porphobilinogen. Reaction R00036. No gene is listed for this step.
3. Porphobilinogen => Hydroxymethylbilane. Reaction R00084. No gene is listed for this step.
4. Hydroxymethylbilane => Uroporphyrinogen III. Hydroxymethylbilane <=> Uroporphyrinogen III + H2O (R03165, EC 4.2.1.75). Catalysed by uroporphyrinogen-III synthase: 121578882.
5. Uroporphyrinogen III => Coproporphyrinogen III. Uroporphyrinogen III <=> Coproporphyrinogen III + 4 CO2 (R03197, EC 4.1.1.37). Catalysed by uroporphyrinogen decarboxylase: 121581507.
6. Coproporphyrinogen III => Protoporphyrinogen IX. Coproporphyrinogen III + Oxygen <=> Protoporphyrinogen IX + 2 CO2 + 2 H2O (R03220, EC 1.3.3.3). Catalysed by coproporphyrinogen III oxidase: cpox (121533751), 121576545.
7. Protoporphyrinogen IX => Protoporphyrin. Reaction R03222. No gene is listed for this step.
8. Protoporphyrin => Heme. Protoporphyrin + Fe2+ <=> Heme + 2 H+ (R00310, EC 4.98.1.1). Catalysed by protoporphyrin/coproporphyrin ferrochelatase: fech (121581921).

## Further reactions
* L-Glutamate => L-Glutamyl-tRNA(Glu). tRNA(Glu) + L-Glutamate + ATP <=> L-Glutamyl-tRNA(Glu) + Diphosphate + AMP (R05578, EC 6.1.1.17). Catalysed by glutamyl-tRNA synthetase: ears2 (121575000); bifunctional glutamyl/prolyl-tRNA synthetase: 121539666, eprs1 (121545193).
* Cob(II)yrinate a,c diamide => Adenosyl cobyrinate a,c diamide. 2 ATP + 2 Cob(II)yrinate a,c diamide + [Reduced NADPH---hemoprotein reductase] <=> 2 Triphosphate + 2 Adenosyl cobyrinate a,c diamide + [Oxidized NADPH---hemoprotein reductase] (R12184, EC 2.5.1.17). Catalysed by cob(I)alamin adenosyltransferase: 121550409, mmab (121584527).
* Coproporphyrin III => Fe-coproporphyrin III. Fe-coproporphyrin III + 2 H+ <=> Coproporphyrin III + Fe2+ (R11329, EC 4.99.1.9). Catalysed by protoporphyrin/coproporphyrin ferrochelatase: fech.
* Cob(I)yrinate a,c diamide => Adenosyl cobyrinate a,c diamide. Cob(I)yrinate a,c diamide + ATP <=> Adenosyl cobyrinate a,c diamide + Triphosphate (R05220, EC 2.5.1.17). Catalysed by cob(I)alamin adenosyltransferase: 121550409, mmab.
* Uroporphyrinogen I => Coproporphyrinogen I. Uroporphyrinogen I <=> Coproporphyrinogen I + 4 CO2 (R04972, EC 4.1.1.37). Catalysed by uroporphyrinogen decarboxylase: 121581507.
* Fe2+ => Fe3+. Oxygen + 4 Fe2+ + 4 H+ <=> 4 Fe3+ + 2 H2O (R00078, EC 1.16.3.1). Catalysed by ferritin heavy chain: fth1b (121531590), 121550367, 121550369, 121550370, 121550371, 121550372, fth1a (121556287), 121569772, 121569773; ceruloplasmin: cp (121534121); hephaestin: 121542067; frataxin: 121530715.
* Biliverdin => Bilirubin. Bilirubin + NAD+ <=> Biliverdin + NADH + H+ (R02391, EC 1.3.1.24). Catalysed by biliverdin reductase: blvra (121535274); biliverdin reductase / flavin reductase: 121562566, 121568255.
* Bilirubin => Bilirubin beta-diglucuronide. 2 UDP-glucuronate + Bilirubin <=> 2 UDP + Bilirubin beta-diglucuronide (R02389, EC 2.4.1.17). Catalysed by glucuronosyltransferase: 121531573, ugt5e1 (121538405), ugt5g2 (121541198), 121551205, 121552176, ugt5g1 (121554452), 121554501, 121555385, 121561575, 121569865, 121571129, 121573666, 121574286, 121580524, 121582080, 121582081, 121582268, 121582295, 121582296, 121582298, 121584308, 121584684.
* Bilirubin beta-diglucuronide => D-Urobilinogen. Bilirubin beta-diglucuronide + 2 H2O + 3 Reduced acceptor <=> D-Urobilinogen + 2 D-Glucuronate + 3 Acceptor (R04979, EC 3.2.1.31). Catalysed by beta-glucuronidase: 121574100, 121579133.
* Biliverdin => Bilirubin. Bilirubin + NADP+ <=> Biliverdin + NADPH + H+ (R02393, EC 1.3.1.24). Catalysed by biliverdin reductase: blvra; biliverdin reductase / flavin reductase: 121562566, 121568255.
* Heme => Cytochrome c. Cytochrome c <=> Apocytochrome c + Heme (R02480, EC 4.4.1.17). Catalysed by cytochrome c heme-lyase: 121550108.
* Heme O => Heme A. Heme O + H2O + 2 Acceptor <=> Heme A + 2 Reduced acceptor (R07412, EC 1.17.99.9). Catalysed by heme a synthase: cox15 (121568718).
* Cob(I)alamin => Cobamide coenzyme. ATP + Cob(I)alamin <=> Triphosphate + Cobamide coenzyme (R01492, EC 2.5.1.17). Catalysed by cob(I)alamin adenosyltransferase: 121550409, mmab.
* Cobinamide => Adenosyl cobinamide. ATP + Cobinamide <=> Triphosphate + Adenosyl cobinamide (R07268, EC 2.5.1.17). Catalysed by cob(I)alamin adenosyltransferase: 121550409, mmab.

## Modules complete in this genome
* Heme biosynthesis, animals and fungi, glycine => heme (M00868)
